Methane metabolism in Staphylococcus roterodami
Subsystem of 2699836.3 (emmamglass/ProbioticsAndWomensHealth), a genome-scale metabolic model of Staphylococcus roterodami. It holds 10 reactions and 10 genes.
The model file names no subsystems; reactions are grouped by the subsystem or pathway that their identifiers have in BiGG, VMH, KEGG or MetaCyc, so a group may be only a fragment of its pathway.
Identifiers like sau:SA1927 are KEGG genes, often of other species, which seem to stand in for this genome's matching genes.

1. Fructose-Bisphosphate Aldolase, Putative (rxn31335_c), EC 4.1.2.13
   Glyceraldehyde3-phosphate + Glycerone-phosphate <=> D-fructose-1,6-bisphosphate  (cytosol)
   Genes: sau:SA1927 or sau:SA2399

2. Fructose-1,6-Bisphosphatase, Putative / D-Fructose-1,6-Bisphosphate 1-Phosphohydrolase, Putative / Fbpase, Putative (rxn31218_c), EC 3.1.3.11
   H2O + D-fructose-1,6-bisphosphate <=> Phosphate + D-fructose-6-phosphate  (cytosol)
   Genes: sam:MW2435

3. D-Arabino-Hex-3-Ulose-6-Phosphate Isomerase (rxn03644_c), EC 5.3.1.27
   D-arabino-6-Phospho-hex-3-ulose <=> D-fructose-6-phosphate  (cytosol)
   Genes: suh:SAMSHR1132_05150

4. Phosphofructokinase (rxn34257_c), EC 2.7.1.11
   ATP + D-fructose-6-phosphate <=> ADP + H+ + D-fructose-1,6-bisphosphate  (cytosol)
   Genes: sah:SaurJH1_1789

5. (2S)-Lactyl-2-Diphospho-5'-Guanosine:7,8-Didemethyl-8-Hydroxy-5-Deazariboflavin Lactylphosphotransferase (rxn16235_c), EC 2.7.8.28
   7,8-didemethyl-8-hydroxy-5-deazariboflavin + lactyl-(2)-diphospho-(5')-guanosine => 10-[(2S,3S,4R)-5-{[(1S)-1-carboxylatoethyl phosphonato]oxy}-2,3,4-trihydroxypentyl]-8-hydroxy- 2,4-dioxo-2H,3H,4H,10H-pyrimido[4,5-b]quinolin-3-ide + GMP + H+  (cytosol)
   Genes: msi:Msm_0974

6. L-glutamate:coenzyme F420-0 ligase (GDP-forming) (rxn16236_c), EC 6.3.2.31
   L-Glutamate + GTP + 10-[(2S,3S,4R)-5-{[(1S)-1-carboxylatoethyl phosphonato]oxy}-2,3,4-trihydroxypentyl]-8-hydroxy- 2,4-dioxo-2H,3H,4H,10H-pyrimido[4,5-b]quinolin-3-ide => Coenzyme F420-1 + Phosphate + GDP + H+  (cytosol)
   Genes: fre:Franean1_5869

7. L-glutamate:coenzyme F420-1 ligase (GDP-forming) (rxn16237_c), EC 6.3.2.34
   Coenzyme F420-1 + L-Glutamate + GTP => Coenzyme F420 + Phosphate + GDP + H+  (cytosol)
   Genes: fre:Franean1_5869

8. 5,10-methylenetetrahydromethanopterin:glycine hydroxymethyltransferase (rxn15964_c), EC 2.1.2.-, 2.1.2.1
   H4MPT + L-Serine <=> 5,10-Methylenetetrahydromethanopterin + H2O + Glycine  (cytosol)
   Genes: suh:SAMSHR1132_19360

9. S-FORMYLGLUTATHIONE-HYDROLASE-RXN (rxn38706_c), EC 3.1.2.12
   S-Formylglutathione + H2O <=> GSH + Formate + H+  (cytosol)
   Genes: nsf:FAH66_03390

10. Methylamine:L-glutamate N-methyltransferase (rxn01160_c), EC 2.1.1.21
   Methanamine + L-Glutamate <=> N-Methyl-L-glutamate + NH3  (cytosol)
   Genes: gah:GAH_01669